Organism: Anaerocolumna xylanovorans DSM 12503. Proteins placed by automatic annotation (unreviewed entries).

Member: galactokinase (EC 2.7.1.6). Genes: galK (SAMN02745217_00773, A0A1M7Y099)
  alpha-D-galactose + ATP = alpha-D-galactose 1-phosphate + ADP + H(+) [RHEA:13553]
Member: UDP-glucose--hexose-1-phosphate uridylyltransferase (EC 2.7.7.12). Genes: galT (SAMN02745217_00775, A0A1M7Y098)
  alpha-D-galactose 1-phosphate + UDP-alpha-D-glucose = alpha-D-glucose 1-phosphate + UDP-alpha-D-galactose [RHEA:13989]
Member: UDP-glucose 4-epimerase (EC 5.1.3.2). Genes: SAMN02745217_00774 (A0A1M7Y096), SAMN02745217_01940 (A0A1M7Y7V7)
  UDP-alpha-D-glucose = UDP-alpha-D-galactose [RHEA:22168]

Pathway: galactose metabolism (carbohydrate metabolism) in Anaerocolumna xylanovorans DSM 12503.
